Riboflavin biosynthesis in Corynebacterium endometrii

Class: Cofactor biosynthesis. Proteins placed by automatic annotation (unreviewed entries).

Sub-pathway: 2-hydroxy-3-oxobutyl phosphate from D-ribulose 5-phosphate
Step 1 of 1: 3,4-dihydroxy-2-butanone-4-phosphate synthase (EC 4.1.99.12); GTP cyclohydrolase II (EC 3.5.4.25). Genes: ribBA (CENDO_06085, A0A4P7QHJ2)
  D-ribulose 5-phosphate = (2S)-2-hydroxy-3-oxobutyl phosphate + formate + H(+) [RHEA:18457]
  GTP + 4 H2O = 2,5-diamino-6-hydroxy-4-(5-phosphoribosylamino)-pyrimidine + formate + 2 phosphate + 3 H(+) [RHEA:23704]

Sub-pathway: 5-amino-6-(D-ribitylamino)uracil from GTP
Step 2 of 4: diaminohydroxyphosphoribosylaminopyrimidine deaminase (EC 3.5.4.26); 5-amino-6-(5-phosphoribosylamino)uracil reductase (EC 1.1.1.193). Genes: ribD (CENDO_06100, A0A4P7QG26)
  2,5-diamino-6-hydroxy-4-(5-phosphoribosylamino)-pyrimidine + H2O + H(+) = 5-amino-6-(5-phospho-D-ribosylamino)uracil + NH4(+) [RHEA:21868]
  5-amino-6-(5-phospho-D-ribitylamino)uracil + NADP(+) = 5-amino-6-(5-phospho-D-ribosylamino)uracil + NADPH + H(+) [RHEA:17845]

Sub-pathway: riboflavin from 2-hydroxy-3-oxobutyl phosphate and 5-amino-6-(D-ribitylamino)uracil
Step 1 of 2: 6,7-dimethyl-8-ribityllumazine synthase (EC 2.5.1.78). Genes: ribH (CENDO_06080, A0A4P7QFM3)
  (2S)-2-hydroxy-3-oxobutyl phosphate + 5-amino-6-(D-ribitylamino)uracil = 6,7-dimethyl-8-(1-D-ribityl)lumazine + phosphate + 2 H2O + H(+) [RHEA:26152]
